16bestgem Fucus serratus MALE: pyruvate decarboxylation to acetyl CoA
Organism: Fucus serratus
3 reactions and 15 genes.

1. RXN0-1132
   a [pyruvate dehydrogenase E2 protein] N6-dihydrolipoyl-L-lysine + NAD+ → a [pyruvate dehydrogenase E2 protein] N6-lipoyl-L-lysine + NADH + H+  (cytosol)
   Genes: (F_serratus_M_contig273_8783_1) or (F_serratus_M_contig875_20108_1) or (F_serratus_M_contig205_6233_1)

2. RXN0-1134
   pyruvate + a [pyruvate dehydrogenase E2 protein] N6-lipoyl-L-lysine + H+ → a [pyruvate dehydrogenase E2 protein] N6-S-acetyldihydrolipoyl-L-lysine + CO2  (cytosol)
   Genes: (F_serratus_M_contig5705_16087_1) or (F_serratus_M_contig205_6233_1) or (F_serratus_M_contig150_3482_1) or (F_serratus_M_contig7_18114_1) or (F_serratus_M_contig560_15899_1) or (F_serratus_M_contig1626_4145_1) or (F_serratus_M_contig195_5683_1)

3. Dihydrolipoamide S-acetyltransferase
   coenzyme A + a [pyruvate dehydrogenase E2 protein] N6-S-acetyldihydrolipoyl-L-lysine → acetyl-CoA + a [pyruvate dehydrogenase E2 protein] N6-dihydrolipoyl-L-lysine  (cytosol)
   Genes: (F_serratus_M_contig153_3653_1) or (F_serratus_M_contig1872_5355_1) or (F_serratus_M_contig1207_1630_1) or (F_serratus_M_contig236_7475_1) or (F_serratus_M_contig1387_2789_1) or (F_serratus_M_contig195_5683_1) or (F_serratus_M_contig124_1830_1)